Pathway: Mismatch repair - Mycobacterium tuberculosis H37Rv
KEGG pathway mtu03430
Organism: Mycobacterium tuberculosis H37Rv (Prokaryotes > Bacteria > Actinomycetota > Mycobacterium)
The steps and any description are KEGG's general ones. This genome's genes are matched to them by orthology.
Class: Genetic Information Processing > Replication and repair

DNA mismatch repair (MMR) is a highly conserved biological pathway that plays a key role in maintaining genomic stability. MMR corrects DNA mismatches generated during DNA replication, thereby preventing mutations from becoming permanent in dividing cells. MMR also suppresses homologous recombination and was recently shown to play a role in DNA damage signaling. Defects in MMR are associated with genome-wide instability, predisposition to certain types of cancer including HNPCC, resistance to certain chemotherapeutic agents, and abnormalities in meiosis and sterility in mammalian systems. The Escherichia coli MMR pathway has been extensively studied and is well characterized. In E. coli, the mismatch-activated MutS-MutL-ATP complex licenses MutH to incise the nearest unmethylated GATC sequence. UvrD and an exonuclease generate a gap. This gap is filled by pol III and DNA ligase. The GATC sites are then methylated by Dam. Several human MMR proteins have been identified based on their homology to E. coli MMR proteins. These include human homologs of MutS and MutL. Although E. coli MutS and MutL proteins are homodimers, human MutS and MutL homologs are heterodimers. The role of hemimethylated dGATC sites as a signal for strand discrimination is not conserved from E. coli to human. Human MMR is presumed to be nick-directed in vivo, and is thought to discriminate daughter and template strands using a strand-specific nick.

Genes:
- uvrD1 (Rv0949): ATP-dependent DNA helicase UvrD [K03657; EC 5.6.2.4]
- uvrD2 (Rv3198c): ATP-dependent DNA helicase UvrD [K03657; EC 5.6.2.4]
- Rv3201c: ATP-dependent DNA helicase [K03657; EC 5.6.2.4]
- xseA (Rv1108c): exodeoxyribonuclease VII large subunit [K03601; EC 3.1.11.6]
- xseB (Rv1107c): exodeoxyribonuclease VII small subunit [K03602; EC 3.1.11.6]
- ssb (Rv0054): single-strand DNA-binding protein [K03111]
- Rv2478c: hypothetical protein [K03111]
- dnaE1 (Rv1547): DNA polymerase III subunit alpha [K02337; EC 2.7.7.7]
- dnaN (Rv0002): DNA polymerase III subunit beta [K02338; EC 2.7.7.7]
- dnaZX (Rv3721c): DNA polymerase III subunit gamma/tau [K02343; EC 2.7.7.7]
- Rv2413c: hypothetical protein [K02340; EC 2.7.7.7]
- Rv3644c: DNA polymerase [K02341; EC 2.7.7.7]
- dnaQ (Rv3711c): DNA polymerase III subunit epsilon [K02342; EC 2.7.7.7]
- Rv2191: hypothetical protein [K02342; EC 2.7.7.7]
- ligA (Rv3014c): DNA ligase A [K01972; EC 6.5.1.2]

References:
- Jiricny J. The multifaceted mismatch-repair system. Nat Rev Mol Cell Biol 7:335-46 (2006) doi:10.1038/nrm1907
- Li GM. Mechanisms and functions of DNA mismatch repair. Cell Res 18:85-98 (2008) doi:10.1038/cr.2007.115
- Marti TM et al. DNA mismatch repair and mutation avoidance pathways. J Cell Physiol 191:28-41 (2002) doi:10.1002/jcp.10077
- Ikejima M and Shimada T. [Molecular mechanism of mismatch repair] Tanpakushitsu Kakusan Koso 46:1124-9 (2001)
